MapMan bin: Chromatin organisation > DNA methylation > ROS1-mediated DNA demethylation > regulatory factor (MEM1)
Species: Lupinus albus
Database: MapMan bin assignment (PLAZA 5.0)
Identifier: 12.5.3.3
Parent bin: Chromatin organisation > DNA methylation > ROS1-mediated DNA demethylation

Genes assigned to this bin (1):
- Lalb_Chr13g0302441
